Organism: Gossypium hirsutum
Source: MapMan bin assignment (PLAZA 5.0)

Genes assigned to this bin (5):
Gohir.A06G066600, Gohir.A08G242800, Gohir.D04G126400, Gohir.D06G065100, Gohir.D08G263700

MapMan bin: Vesicle trafficking > post-Golgi trafficking > vesicle tethering > Golgin-mediated tethering > golgin (GC1)
Identifier: 22.3.4.10.3
Parent bin: Vesicle trafficking > post-Golgi trafficking > vesicle tethering > Golgin-mediated tethering
